Organism: Nocardia puris. Proteins placed by automatic annotation (unreviewed entries).

Member: 3-hydroxyisobutyrate dehydrogenase (EC 1.1.1.31). Genes: DFR74_11456 (A0A366D6C7)
  3-hydroxy-2-methylpropanoate + NAD(+) = 2-methyl-3-oxopropanoate + NADH + H(+) [RHEA:17681]

Pathway: L-valine degradation (amino-acid degradation) in Nocardia puris.
